A KEGG organism pathway
Organism: Staphylococcus gallinarum (Prokaryotes > Bacteria > Bacilli > Staphylococcus)
Genes are placed on KEGG's reference pathway by orthology. The organism may not use every step.
Only part of this genome's gene assignments is listed here.

Reactions
- L-Tyrosine <=> 3-(4-Hydroxyphenyl)pyruvate. L-Tyrosine + 2-Oxoglutarate <=> 3-(4-Hydroxyphenyl)pyruvate + L-Glutamate (R00734, EC 2.6.1.9). Catalysed by histidinol-phosphate aminotransferase: hisC (K3U27_01310), K3U27_08470.

The pathway described above: Novobiocin biosynthesis - Staphylococcus gallinarum
KEGG pathway sgai00401
Class: Metabolism > Biosynthesis of other secondary metabolites
